Two-component system - Thermotoga maritima MSB8
KEGG pathway tmi02020
Organism: Thermotoga maritima MSB8 (Prokaryotes > Bacteria > Thermotogota > Thermotoga)
Derived from the reference map by orthology, which does not show that the pathway is active here.
Class: Environmental Information Processing > Signal transduction

## Interactions and regulation (reference wiring, genes placed by orthology)
* Key: -> activation, -| inhibition, => induced expression, =| repressed expression, --- binding, -+- dissociation, ..> indirect effect, -/- lost interaction, ... state change.
* Orthophosphate is linked to THEMA_05975 [phoR] (relation type not given)
* the complex of THEMA_01155 [cheA] + THEMA_00045 [mcp] group (THEMA_00045 [mcp], THEMA_02580 [mcp], THEMA_04685 [mcp], THEMA_07175 [mcp], THEMA_08610 [mcp], THEMA_08630 [mcp]) + THEMA_01070 [cheW]/THEMA_01160 [cheW] -> THEMA_01165 [cheY]; THEMA_02685 [cheB] (phosphorylation)
* THEMA_02685 [cheB] -| THEMA_00045 [mcp] group (demethylation)
* THEMA_02370 [cheR] -> THEMA_00045 [mcp] group (methylation)
* THEMA_04380 [flgM] -| THEMA_00125 [fliA]

## Genes
* THEMA_05975: histidine kinase [K07636; EC 2.7.13.3]
* THEMA_04025: alkaline phosphatase [K01077; EC 3.1.3.1]
* THEMA_08015: phosphate ABC transporter substrate-binding protein [K02040]
* THEMA_01815: serine protease [K04771; EC 3.4.21.107]
* THEMA_00860: flagellin [K02406]
* THEMA_04145: flagellin [K02406]
* THEMA_00125: RNA polymerase sigma70 [K02405]
* THEMA_01285: flagellar motor protein MotP [K02556]
* dnaA (THEMA_00005): ATPase AAA [K02313]
* THEMA_01965: malate dehydrogenase [K00027; EC 1.1.1.38]
* THEMA_03470: carbon storage regulator [K03563]
* THEMA_09630: glutamine synthetase [K01915; EC 6.3.1.2]
* THEMA_02370: chemotaxis protein CheR [K00575; EC 2.1.1.80]
* THEMA_00045: chemotaxis protein [K03406]
* THEMA_02580: chemotaxis protein [K03406]
* THEMA_04685: chemotaxis protein [K03406]
* THEMA_07175: chemotaxis protein [K03406]
* THEMA_08610: chemotaxis protein [K03406]
* THEMA_08630: chemotaxis protein [K03406]
* THEMA_01070: chemotaxis protein W [K03408]
* THEMA_01160: chemotaxis protein CheW [K03408]
* THEMA_01155: chemotaxis protein CheA [K03407; EC 2.7.13.3]
* THEMA_01165: chemotaxis protein CheY [K03413]
* THEMA_02685: chemotaxis protein CheY [K03412; EC 3.1.1.61, 3.5.1.44]
* THEMA_03115: C4-dicarboxylate ABC transporter [K11688]
* THEMA_03105: C4-dicarboxylate ABC transporter [K11690]
* THEMA_01470: sugar transporter [K01991]
* THEMA_09190: UDP-N-acetylglucosamine 2-epimerase [K01791; EC 5.1.3.14]
* THEMA_05475: endoglucanase [K01179; EC 3.2.1.4]
* THEMA_05480: endoglucanase [K01179; EC 3.2.1.4]
* THEMA_06670: endoglucanase [K01179; EC 3.2.1.4]
* THEMA_04380: anti-sigma-28 factor, FlgM [K02398]
